Organism: Dothidotthia symphoricarpi CBS 119687. Proteins placed by automatic annotation (unreviewed entries).

Sub-pathway: chorismate from D-erythrose 4-phosphate and phosphoenolpyruvate
Step 1 of 7: 3-deoxy-7-phosphoheptulonate synthase (EC 2.5.1.54). Genes: P153DRAFT_364393 (A0A6A6AL47)
  D-erythrose 4-phosphate + phosphoenolpyruvate + H2O = 7-phospho-2-dehydro-3-deoxy-D-arabino-heptonate + phosphate [RHEA:14717]
Step 6 of 7: 3-phosphoshikimate 1-carboxyvinyltransferase (EC 2.5.1.19); 3-dehydroquinate synthase (EC 4.2.3.4); 3-dehydroquinate dehydratase (EC 4.2.1.10); shikimate dehydrogenase (NADP(+)) (EC 1.1.1.25); shikimate kinase (EC 2.7.1.71). Genes: P153DRAFT_306252 (A0A6A6APL8)
  3-phosphoshikimate + phosphoenolpyruvate = 5-O-(1-carboxyvinyl)-3-phosphoshikimate + phosphate [RHEA:21256]
  7-phospho-2-dehydro-3-deoxy-D-arabino-heptonate = 3-dehydroquinate + phosphate [RHEA:21968]
  3-dehydroquinate = 3-dehydroshikimate + H2O [RHEA:21096]
  shikimate + NADP(+) = 3-dehydroshikimate + NADPH + H(+) [RHEA:17737]
  shikimate + ATP = 3-phosphoshikimate + ADP + H(+) [RHEA:13121]
Step 7 of 7: chorismate synthase (EC 4.2.3.5). Genes: P153DRAFT_368556 (A0A6A6A7P4)
  5-O-(1-carboxyvinyl)-3-phosphoshikimate = chorismate + phosphate [RHEA:21020]

Pathway: chorismate biosynthesis (metabolic intermediate biosynthesis) in Dothidotthia symphoricarpi CBS 119687.
